Thhalv10007369m.g targets
Eutrema salsugineum, PlantRegMap

Method: promoter motif matches that lie in conserved elements or pass the FunTFBS conservation filter

Targets with a functional binding site (FunTFBS) (129):
Thhalv10000397m.g, Thhalv10000421m.g, Thhalv10000560m.g, Thhalv10000679m.g, Thhalv10001561m.g, Thhalv10001771m.g, Thhalv10002347m.g, Thhalv10002484m.g, Thhalv10002754m.g, Thhalv10002839m.g, Thhalv10002947m.g, Thhalv10003567m.g, Thhalv10003718m.g, Thhalv10003781m.g, Thhalv10004800m.g, Thhalv10005409m.g, Thhalv10005423m.g, Thhalv10005513m.g, Thhalv10005598m.g, Thhalv10005669m.g, Thhalv10005774m.g, Thhalv10005866m.g, Thhalv10005874m.g, Thhalv10006081m.g, Thhalv10006679m.g,
Thhalv10006751m.g, Thhalv10006940m.g, Thhalv10007334m.g, Thhalv10007372m.g, Thhalv10007861m.g, Thhalv10008283m.g, Thhalv10008572m.g, Thhalv10008915m.g, Thhalv10009109m.g, Thhalv10009368m.g, Thhalv10009583m.g, Thhalv10009642m.g, Thhalv10009907m.g, Thhalv10009929m.g, Thhalv10010935m.g, Thhalv10010945m.g, Thhalv10011063m.g, Thhalv10011189m.g, Thhalv10011672m.g, Thhalv10011748m.g, Thhalv10012173m.g, Thhalv10012857m.g, Thhalv10012875m.g, Thhalv10013280m.g, Thhalv10013331m.g,
Thhalv10013703m.g, Thhalv10014272m.g, Thhalv10014334m.g, Thhalv10014366m.g, Thhalv10014584m.g, Thhalv10014999m.g, Thhalv10015345m.g, Thhalv10015404m.g, Thhalv10015485m.g, Thhalv10015511m.g, Thhalv10015654m.g, Thhalv10015819m.g, Thhalv10015823m.g, Thhalv10016300m.g, Thhalv10016578m.g, Thhalv10017272m.g, Thhalv10017563m.g, Thhalv10017592m.g, Thhalv10017644m.g, Thhalv10017685m.g, Thhalv10017705m.g, Thhalv10017878m.g, Thhalv10018178m.g, Thhalv10018830m.g, Thhalv10019133m.g,
Thhalv10019138m.g, Thhalv10019315m.g, Thhalv10019436m.g, Thhalv10019527m.g, Thhalv10019679m.g, Thhalv10019777m.g, Thhalv10019788m.g, Thhalv10019918m.g, Thhalv10020193m.g, Thhalv10020198m.g, Thhalv10020284m.g, Thhalv10020532m.g, Thhalv10020581m.g, Thhalv10020627m.g, Thhalv10020697m.g, Thhalv10021013m.g, Thhalv10021097m.g, Thhalv10021384m.g, Thhalv10021600m.g, Thhalv10021678m.g, Thhalv10021870m.g, Thhalv10021930m.g, Thhalv10022301m.g, Thhalv10022328m.g, Thhalv10022366m.g,
Thhalv10022380m.g, Thhalv10022621m.g, Thhalv10022793m.g, Thhalv10022851m.g, Thhalv10023136m.g, Thhalv10023177m.g, Thhalv10023213m.g, Thhalv10023236m.g, Thhalv10023270m.g, Thhalv10023337m.g, Thhalv10024033m.g, Thhalv10024349m.g, Thhalv10025118m.g, Thhalv10025933m.g, Thhalv10026865m.g, Thhalv10027294m.g, Thhalv10027494m.g, Thhalv10027722m.g, Thhalv10027940m.g, Thhalv10028030m.g, Thhalv10028235m.g, Thhalv10028311m.g, Thhalv10028748m.g, Thhalv10028928m.g, Thhalv10029113m.g,
Thhalv10029282m.g, Thhalv10029295m.g, Thhalv10029363m.g, Thhalv10029488m.g

Targets with a motif in a conserved element (276):
Thhalv10014884m.g, Thhalv10006077m.g, Thhalv10012226m.g, Thhalv10007002m.g, Thhalv10028784m.g, Thhalv10025443m.g, Thhalv10025029m.g, Thhalv10012102m.g, Thhalv10005536m.g, Thhalv10013426m.g, Thhalv10025289m.g, Thhalv10025949m.g, Thhalv10027064m.g, Thhalv10002987m.g, Thhalv10000024m.g, Thhalv10016999m.g, Thhalv10020372m.g, Thhalv10009305m.g, Thhalv10009852m.g, Thhalv10010783m.g, Thhalv10018168m.g, Thhalv10001548m.g, Thhalv10024427m.g, Thhalv10027066m.g, Thhalv10013240m.g,
Thhalv10012422m.g, Thhalv10022376m.g, Thhalv10021928m.g, Thhalv10006401m.g, Thhalv10005503m.g, Thhalv10018721m.g, Thhalv10023507m.g, Thhalv10027273m.g, Thhalv10000456m.g, Thhalv10008249m.g, Thhalv10026256m.g, Thhalv10017854m.g, Thhalv10024426m.g, Thhalv10004740m.g, Thhalv10020580m.g, Thhalv10014066m.g, Thhalv10004706m.g, Thhalv10029037m.g, Thhalv10009439m.g, Thhalv10026362m.g, Thhalv10008871m.g, Thhalv10023780m.g, Thhalv10010244m.g, Thhalv10010657m.g, Thhalv10015806m.g,
Thhalv10004770m.g, Thhalv10013637m.g, Thhalv10023398m.g, Thhalv10004786m.g, Thhalv10021469m.g, Thhalv10026873m.g, Thhalv10003508m.g, Thhalv10018016m.g, Thhalv10015988m.g, Thhalv10026966m.g, Thhalv10022573m.g, Thhalv10013523m.g, Thhalv10027004m.g, Thhalv10020132m.g, Thhalv10014213m.g, Thhalv10007871m.g, Thhalv10003577m.g, Thhalv10027534m.g, Thhalv10017201m.g, Thhalv10003357m.g, Thhalv10007192m.g, Thhalv10006560m.g, Thhalv10028149m.g, Thhalv10013078m.g, Thhalv10011369m.g,
Thhalv10017489m.g, Thhalv10005769m.g, Thhalv10021350m.g, Thhalv10009687m.g, Thhalv10024599m.g, Thhalv10009500m.g, Thhalv10002554m.g, Thhalv10025033m.g, Thhalv10008745m.g, Thhalv10019546m.g, Thhalv10020272m.g, Thhalv10005198m.g, Thhalv10007205m.g, Thhalv10001285m.g, Thhalv10017852m.g, Thhalv10024591m.g, Thhalv10027544m.g, Thhalv10027786m.g, Thhalv10020804m.g, Thhalv10016528m.g, Thhalv10002469m.g, Thhalv10007562m.g, Thhalv10023186m.g, Thhalv10022991m.g, Thhalv10016484m.g,
Thhalv10019459m.g, Thhalv10015202m.g, Thhalv10018222m.g, Thhalv10021824m.g, Thhalv10019106m.g, Thhalv10014837m.g, Thhalv10010542m.g, Thhalv10019954m.g, Thhalv10020212m.g, Thhalv10023187m.g, Thhalv10027540m.g, Thhalv10026059m.g, Thhalv10005007m.g, Thhalv10015615m.g, Thhalv10025375m.g, Thhalv10003415m.g, Thhalv10007885m.g, Thhalv10026809m.g, Thhalv10001389m.g, Thhalv10016308m.g, Thhalv10010110m.g, Thhalv10019389m.g, Thhalv10028112m.g, Thhalv10013054m.g, Thhalv10025482m.g,
Thhalv10015559m.g, Thhalv10028924m.g, Thhalv10003126m.g, Thhalv10012092m.g, Thhalv10028913m.g, Thhalv10009737m.g, Thhalv10004329m.g, Thhalv10023405m.g, Thhalv10015832m.g, Thhalv10015370m.g, Thhalv10021719m.g, Thhalv10022286m.g, Thhalv10026857m.g, Thhalv10018742m.g, Thhalv10026789m.g, Thhalv10021308m.g, Thhalv10016127m.g, Thhalv10020447m.g, Thhalv10012505m.g, Thhalv10020656m.g, Thhalv10025272m.g, Thhalv10022099m.g, Thhalv10018579m.g, Thhalv10028892m.g, Thhalv10019652m.g,
Thhalv10005554m.g, Thhalv10001711m.g, Thhalv10007345m.g, Thhalv10007749m.g, Thhalv10016901m.g, Thhalv10017658m.g, Thhalv10000408m.g, Thhalv10010248m.g, Thhalv10021791m.g, Thhalv10014186m.g, Thhalv10010016m.g, Thhalv10008880m.g, Thhalv10007705m.g, Thhalv10011180m.g, Thhalv10018832m.g, Thhalv10024806m.g, Thhalv10002661m.g, Thhalv10025308m.g, Thhalv10011287m.g, Thhalv10024434m.g, Thhalv10026184m.g, Thhalv10003731m.g, Thhalv10028861m.g, Thhalv10008196m.g, Thhalv10009299m.g,
Thhalv10019543m.g, Thhalv10011258m.g, Thhalv10002481m.g, Thhalv10025608m.g, Thhalv10015291m.g, Thhalv10012811m.g, Thhalv10013958m.g, Thhalv10005888m.g, Thhalv10015804m.g, Thhalv10029327m.g, Thhalv10015687m.g, Thhalv10007833m.g, Thhalv10026930m.g, Thhalv10029291m.g, Thhalv10002455m.g, Thhalv10029359m.g, Thhalv10017867m.g, Thhalv10020693m.g, Thhalv10006434m.g, Thhalv10011011m.g, Thhalv10002285m.g, Thhalv10012529m.g, Thhalv10013236m.g, Thhalv10013219m.g, Thhalv10019670m.g,
Thhalv10017530m.g, Thhalv10017797m.g, Thhalv10028148m.g, Thhalv10001174m.g, Thhalv10008760m.g, Thhalv10007369m.g, Thhalv10006630m.g, Thhalv10021083m.g, Thhalv10009350m.g, Thhalv10006675m.g, Thhalv10006577m.g, Thhalv10016753m.g, Thhalv10012943m.g, Thhalv10026008m.g, Thhalv10027393m.g, Thhalv10002690m.g, Thhalv10010560m.g, Thhalv10001708m.g, Thhalv10021731m.g, Thhalv10011166m.g, Thhalv10008736m.g, Thhalv10029284m.g, Thhalv10026981m.g, Thhalv10026388m.g, Thhalv10022990m.g,
Thhalv10026460m.g, Thhalv10004778m.g, Thhalv10005581m.g, Thhalv10023498m.g, Thhalv10018455m.g, Thhalv10022021m.g, Thhalv10021179m.g, Thhalv10017973m.g, Thhalv10024006m.g, Thhalv10004257m.g, Thhalv10010839m.g, Thhalv10019426m.g, Thhalv10015474m.g, Thhalv10016097m.g, Thhalv10004371m.g, Thhalv10009812m.g, Thhalv10007603m.g, Thhalv10023097m.g, Thhalv10012719m.g, Thhalv10024557m.g, Thhalv10009619m.g, Thhalv10008332m.g, Thhalv10009290m.g, Thhalv10022958m.g, Thhalv10014051m.g,
Thhalv10021280m.g, Thhalv10015775m.g, Thhalv10019879m.g, Thhalv10017551m.g, Thhalv10014177m.g, Thhalv10019836m.g, Thhalv10019307m.g, Thhalv10012474m.g, Thhalv10010133m.g, Thhalv10021972m.g, Thhalv10013515m.g, Thhalv10024314m.g, Thhalv10014685m.g, Thhalv10005802m.g, Thhalv10029074m.g, Thhalv10005255m.g, Thhalv10029286m.g, Thhalv10027129m.g, Thhalv10027630m.g, Thhalv10017011m.g, Thhalv10010325m.g, Thhalv10026266m.g, Thhalv10001928m.g, Thhalv10005818m.g, Thhalv10019640m.g,
Thhalv10020444m.g
